Glyoxylate cycle in Streptomyces lydicus

Class: Carbohydrate metabolism. Proteins placed by automatic annotation (unreviewed entries).

Sub-pathway: (S)-malate from isocitrate
Step 2 of 2: malate synthase (EC 2.3.3.9). Genes: SL103_25150 (A0A1D7VQR0)
  glyoxylate + acetyl-CoA + H2O = (S)-malate + CoA + H(+) [RHEA:18181]
